Penicillin and cephalosporin biosynthesis - Dactylosporangium vinaceum NRRL B-16297
KEGG pathway dvc00311
Organism: Dactylosporangium vinaceum NRRL B-16297 (Prokaryotes > Bacteria > Actinomycetota > Dactylosporangium)
Projected from a reference pathway through KEGG orthologs, so not all of it need apply to this organism.
Class: Metabolism > Biosynthesis of other secondary metabolites

## Reactions
Isopenicillin N <=> Penicillin N (R04147, EC 5.1.1.17). Catalysed by isopenicillin-N epimerase: Dvina_08360.
Cephalosporin C => Deacetylcephalosporin C. Cephalosporin C + H2O <=> Deacetylcephalosporin C + Acetate (R03062, EC 3.1.1.41). Catalysed by cephalosporin-C deacetylase: Dvina_25095, Dvina_35415.
Cephalosporin C => (7R)-7-(5-Carboxy-5-oxopentanoyl)aminocephalosporinate. Cephalosporin C + H2O + Oxygen <=> (7R)-7-(5-Carboxy-5-oxopentanoyl)aminocephalosporinate + Ammonia + Hydrogen peroxide (R07400, EC 1.4.3.3). Catalysed by D-amino-acid oxidase: Dvina_05660, Dvina_06075, Dvina_08015.
Penicillin => 6-Aminopenicillanate. Penicillin + H2O <=> Carboxylate + 6-Aminopenicillanate (R02170, EC 3.5.1.11). Catalysed by penicillin G amidase: Dvina_39475.
Penicillin => Penicilloic acid. Penicillin + H2O <=> Penicilloic acid (R06363, EC 3.5.2.6). Catalysed by beta-lactamase class A: Dvina_30785.

## Other genes on the map
Dvina_01030: hypothetical protein [K19200]
